Lyases: carbon-oxygen lyases (EC 4.2) in the metabolic network rhea_PLAF7 of Plasmodium falciparum (isolate 3D7)

- phosphopyruvate hydratase: (2R)-2-phosphoglycerate <=> phosphoenolpyruvate + H2O [generic compartment 1]. Genes: ENO. EC 4.2.1.11
